Pathway: Folate biosynthesis - Nitratireductor thuwali
KEGG pathway ntu00790
Organism: Nitratireductor thuwali (Prokaryotes > Bacteria > Alphaproteobacteria > Nitratireductor)
Genes are placed on KEGG's reference pathway by orthology. The organism may not use every step.
Class: Metabolism > Metabolism of cofactors and vitamins

[Tetrahydrofolate biosynthesis, GTP => THF (module M00126, complete in this genome)]
Step 1: GTP => Formamidopyrimidine nucleoside triphosphate. GTP + H2O <=> Formamidopyrimidine nucleoside triphosphate (R00428, EC 3.5.4.16). Catalysed by GTP cyclohydrolase IA: folE (NTH_00312).
Step 2: Formamidopyrimidine nucleoside triphosphate => 2,5-Diaminopyrimidine nucleoside triphosphate. Formamidopyrimidine nucleoside triphosphate + H2O <=> 2,5-Diaminopyrimidine nucleoside triphosphate + Formate (R05046, EC 3.5.4.16). Catalysed by GTP cyclohydrolase IA: folE.
Step 3: 2,5-Diaminopyrimidine nucleoside triphosphate <=> 2,5-Diamino-6-(5'-triphosphoryl-3',4'-trihydroxy-2'-oxopentyl)-amino-4-oxopyrimidine (R05048, EC 3.5.4.16). Catalysed by GTP cyclohydrolase IA: folE.
Step 4: 2,5-Diamino-6-(5'-triphosphoryl-3',4'-trihydroxy-2'-oxopentyl)-amino-4-oxopyrimidine => 7,8-Dihydroneopterin 3'-triphosphate. 7,8-Dihydroneopterin 3'-triphosphate + H2O <=> 2,5-Diamino-6-(5'-triphosphoryl-3',4'-trihydroxy-2'-oxopentyl)-amino-4-oxopyrimidine (R04639, EC 3.5.4.16). Catalysed by GTP cyclohydrolase IA: folE.
Step 5: 7,8-Dihydroneopterin 3'-triphosphate => Dihydroneopterin phosphate. Reaction R04638. No gene is listed for this step.
Step 6: Dihydroneopterin phosphate => 7,8-Dihydroneopterin. Reaction R04621. No gene is listed for this step.
Alternative to steps 5-6: 7,8-Dihydroneopterin 3'-triphosphate => 7,8-Dihydroneopterin. 7,8-Dihydroneopterin 3'-triphosphate + 3 H2O <=> 7,8-Dihydroneopterin + 3 Orthophosphate (R04620, EC 3.1.3.1). Catalysed by alkaline phosphatase D: phoD (NTH_01881).
Step 7: 7,8-Dihydroneopterin => 6-(Hydroxymethyl)-7,8-dihydropterin. 7,8-Dihydroneopterin <=> Glycolaldehyde + 6-(Hydroxymethyl)-7,8-dihydropterin (R03504, EC 4.1.2.25). Catalysed by 7,8-dihydroneopterin aldolase/epimerase/oxygenase: folB (NTH_00191).
Step 8: 6-(Hydroxymethyl)-7,8-dihydropterin => 6-Hydroxymethyl-7,8-dihydropterin diphosphate. ATP + 6-(Hydroxymethyl)-7,8-dihydropterin <=> AMP + 6-Hydroxymethyl-7,8-dihydropterin diphosphate (R03503, EC 2.7.6.3). Catalysed by 2-amino-4-hydroxy-6-hydroxymethyldihydropteridine diphosphokinase: folK (NTH_00190).
Step 9: From the product of step 7: 6-(Hydroxymethyl)-7,8-dihydropterin => Dihydropteroate. 6-(Hydroxymethyl)-7,8-dihydropterin + 4-Aminobenzoate <=> Dihydropteroate + H2O (R03066, EC 2.5.1.15). Catalysed by dihydropteroate synthase: folP (NTH_00192).
Step 10: From the product of step 8: 6-Hydroxymethyl-7,8-dihydropterin diphosphate => Dihydropteroate. 6-Hydroxymethyl-7,8-dihydropterin diphosphate + 4-Aminobenzoate <=> Diphosphate + Dihydropteroate (R03067, EC 2.5.1.15). Catalysed by dihydropteroate synthase: folP.
Step 11: Dihydropteroate => Dihydrofolate. ATP + Dihydropteroate + L-Glutamate <=> ADP + Orthophosphate + Dihydrofolate (R02237, EC 6.3.2.12, 6.3.2.17). Catalysed by dihydrofolate synthase / folylpolyglutamate synthase: fgs (NTH_02087).
Step 12: Dihydrofolate <=> Tetrahydrofolate. Tetrahydrofolate + NAD+ <=> Dihydrofolate + NADH + H+ (R00936, EC 1.5.1.3). Catalysed by dihydrofolate reductase: dhfrIII (NTH_00542). Alternatively: Tetrahydrofolate + NADP+ <=> Dihydrofolate + NADPH + H+ (R00939, EC 1.5.1.3). Catalysed by dihydrofolate reductase: dhfrIII.

[PreQ1 biosynthesis, GTP => 7-Aminomethyl-7-deazaguanine (module M00988, partly present)]
Step 1: GTP => Formamidopyrimidine nucleoside triphosphate. Reaction R00428 (folE), as in step 1 of module M00126.
Step 2: Formamidopyrimidine nucleoside triphosphate => 2,5-Diaminopyrimidine nucleoside triphosphate. Reaction R05046 (folE), as in step 2 of module M00126.
Step 3: 2,5-Diaminopyrimidine nucleoside triphosphate => 2,5-Diamino-6-(5'-triphosphoryl-3',4'-trihydroxy-2'-oxopentyl)-amino-4-oxopyrimidine. Reaction R05048 (folE), as in step 3 of module M00126.
Step 4: 2,5-Diamino-6-(5'-triphosphoryl-3',4'-trihydroxy-2'-oxopentyl)-amino-4-oxopyrimidine => 7,8-Dihydroneopterin 3'-triphosphate. Reaction R04639 (folE), as in step 4 of module M00126.
Step 5: 7,8-Dihydroneopterin 3'-triphosphate => 6-Carboxy-5,6,7,8-tetrahydropterin. 7,8-Dihydroneopterin 3'-triphosphate + H2O <=> 6-Carboxy-5,6,7,8-tetrahydropterin + Acetaldehyde + Triphosphate (R09959, EC 4.1.2.50). Catalysed by 6-pyruvoyltetrahydropterin/6-carboxytetrahydropterin synthase: queD (NTH_02560).
Step 6: 6-Carboxy-5,6,7,8-tetrahydropterin => 7-Carboxy-7-carbaguanine. Reaction R10002. No gene is listed for this step.
Step 7: 7-Carboxy-7-carbaguanine => 7-Cyano-7-carbaguanine. Reaction R09978. No gene is listed for this step.
Step 8: 7-Cyano-7-carbaguanine => 7-Aminomethyl-7-carbaguanine. 7-Aminomethyl-7-carbaguanine + 2 NADP+ <=> 7-Cyano-7-carbaguanine + 2 NADPH + 2 H+ (R07605, EC 1.7.1.13). Catalysed by 7-cyano-7-deazaguanine reductase: queF (NTH_01349).

[Molybdenum cofactor biosynthesis, GTP => molybdenum cofactor (module M00880, partly present)]
Step 1: GTP => (8S)-3',8-Cyclo-7,8-dihydroguanosine 5'-triphosphate. GTP + S-Adenosyl-L-methionine + Reduced acceptor <=> (8S)-3',8-Cyclo-7,8-dihydroguanosine 5'-triphosphate + 5'-Deoxyadenosine + L-Methionine + Acceptor (R09394, EC 4.1.99.22). Catalysed by GTP 3',8-cyclase: moaA (NTH_00034).
Step 2: (8S)-3',8-Cyclo-7,8-dihydroguanosine 5'-triphosphate => Precursor Z. (8S)-3',8-Cyclo-7,8-dihydroguanosine 5'-triphosphate + H2O <=> Precursor Z + Diphosphate (R11372, EC 4.6.1.17). Catalysed by cyclic pyranopterin monophosphate synthase: moaC (NTH_03929).
Step 3: Precursor Z => Molybdopterin. Precursor Z + 2 Thiocarboxy-[sulfur-carrier protein] <=> Molybdopterin + 2 Sulfur-carrier protein (R09395, EC 2.8.1.12). Catalysed by molybdopterin synthase catalytic subunit: moaE (NTH_03547).
Step 4: Molybdopterin => Adenylated molybdopterin. ATP + Molybdopterin <=> Diphosphate + Adenylated molybdopterin (R09726, EC 2.7.7.75). Catalysed by molybdopterin adenylyltransferase: moaB (NTH_03216).
Step 5: Adenylated molybdopterin => Molybdoenzyme molybdenum cofactor. Reaction R09735. No gene is listed for this step.

[Further reactions]
GTP => 2,5-Diamino-6-(5-phospho-D-ribosylamino)pyrimidin-4(3H)-one. GTP + 4 H2O <=> Formate + 2,5-Diamino-6-(5-phospho-D-ribosylamino)pyrimidin-4(3H)-one + 2 Orthophosphate (R00425, EC 3.5.4.25). Catalysed by 3,4-dihydroxy 2-butanone 4-phosphate synthase / GTP cyclohydrolase II: ribBA (NTH_03256).
7,8-Dihydroneopterin 3'-triphosphate => 6-Pyruvoyltetrahydropterin. 7,8-Dihydroneopterin 3'-triphosphate <=> 6-Pyruvoyltetrahydropterin + Triphosphate (R04286, EC 4.2.3.12). Catalysed by 6-pyruvoyltetrahydropterin/6-carboxytetrahydropterin synthase: queD.
7,8-Dihydroneopterin => 7,8-Dihydroxanthopterin. 7,8-Dihydroneopterin + Oxygen <=> 7,8-Dihydroxanthopterin + Formate + Glycolaldehyde (R11037, EC 1.13.11.81). Catalysed by 7,8-dihydroneopterin aldolase/epimerase/oxygenase: folB.
7,8-Dihydroneopterin <=> 7,8-Dihydromonapterin (R11073, EC 5.1.99.8). Catalysed by 7,8-dihydroneopterin aldolase/epimerase/oxygenase: folB.
Dihydrofolate <=> Folate. Dihydrofolate + NAD+ <=> Folate + NADH + H+ (R02235, EC 1.5.1.3). Catalysed by dihydrofolate reductase: dhfrIII.
Folate => Tetrahydrofolate. Tetrahydrofolate + 2 NAD+ <=> Folate + 2 NADH + 2 H+ (R00937, EC 1.5.1.3). Catalysed by dihydrofolate reductase: dhfrIII.
Tetrahydrofolate <=> THF-L-glutamate. ATP + Tetrahydrofolate + L-Glutamate <=> ADP + Orthophosphate + THF-L-glutamate (R00942, EC 6.3.2.17). Catalysed by dihydrofolate synthase / folylpolyglutamate synthase: fgs.
Folate => Tetrahydrofolate. Tetrahydrofolate + 2 NADP+ <=> Folate + 2 NADPH + 2 H+ (R00940, EC 1.5.1.3). Catalysed by dihydrofolate reductase: dhfrIII.
Dihydrofolate <=> Folate. Dihydrofolate + NADP+ <=> Folate + NADPH + H+ (R02236, EC 1.5.1.3). Catalysed by dihydrofolate reductase: dhfrIII.
4a-Hydroxytetrahydrobiopterin => Dihydrobiopterin. 4a-Hydroxytetrahydrobiopterin <=> Dihydrobiopterin + H2O (R04734, EC 4.2.1.96). Catalysed by 4a-hydroxytetrahydrobiopterin dehydratase: phhB (NTH_01861).
7,8-Dihydrobiopterin => Tetrahydrobiopterin. Tetrahydrobiopterin + NADP+ <=> 7,8-Dihydrobiopterin + NADPH + H+ (R11765, EC 1.5.1.3). Catalysed by dihydrofolate reductase: dhfrIII.
Molybdoenzyme molybdenum cofactor => Guanylyl molybdenum cofactor. Molybdoenzyme molybdenum cofactor + GTP <=> Guanylyl molybdenum cofactor + Diphosphate (R11581, EC 2.7.7.77). Catalysed by molybdenum cofactor guanylyltransferase: mobA_1 (NTH_00157).
Chorismate => 4-Amino-4-deoxychorismate. Chorismate + L-Glutamine <=> 4-Amino-4-deoxychorismate + L-Glutamate (R01716, EC 2.6.1.85). Catalysed by para-aminobenzoate synthetase component I: pabB (NTH_01313).
THF-polyglutamate <=> THF-polyglutamate. ATP + THF-polyglutamate(n) + L-Glutamate <=> ADP + Orthophosphate + THF-polyglutamate(n+1) (R04241, EC 6.3.2.17). Catalysed by dihydrofolate synthase / folylpolyglutamate synthase: fgs.

[Modules complete in this genome]
Tetrahydrofolate biosynthesis, GTP => THF (M00126)
